Organism: Streptococcus parasanguinis ATCC 15912. Proteins placed by automatic annotation (unreviewed entries).

Other members. Genes: HMPREF0833_10077 (F8DF35), HMPREF0833_11119 (F8DJX7)

Pathway: sucrose metabolism (glycan biosynthesis) in Streptococcus parasanguinis ATCC 15912.
